# Cationic antimicrobial peptide (CAMP) resistance - Eubacterium sulci
KEGG pathway euu01503
Organism: Eubacterium sulci (Prokaryotes > Bacteria > Clostridia > unclassified Anaerovoracaceae)
The steps and any description are KEGG's general ones. This genome's genes are matched to them by orthology.
Class: Human Diseases > Drug resistance: antimicrobial

## Interactions and regulation (reference wiring, genes placed by orthology)
  ADJ67_06175 [dltD] binds ADJ67_06185 [dltB].
  ADJ67_06180 [dltC] binds D-Alanine.

## Genes
  ADJ67_00840: hypothetical protein [K04771; EC 3.4.21.107]
  ADJ67_06190: hypothetical protein [K03367; EC 6.1.1.13]
  ADJ67_06185: alanyl transferase [K03739]
  ADJ67_06180: cytochrome C552 [K14188; EC 6.1.1.13]
  ADJ67_06175: hypothetical protein [K03740]
  ADJ67_03550: membrane protein [K14205; EC 2.3.2.3]
